Organism: Eimeria praecox. Proteins placed by automatic annotation (unreviewed entries).

Other members. Genes: EPH_0005630 (U6G7R3)

Pathway: GDP-L-fucose biosynthesis via de novo pathway (nucleotide-sugar biosynthesis) in Eimeria praecox.
